Pentose phosphate pathway in Thauera propionica

Class: Carbohydrate degradation. Proteins placed by automatic annotation (unreviewed entries).

Sub-pathway: D-ribose 5-phosphate from D-ribulose 5-phosphate (non-oxidative stage)
Step 1 of 1: ribose-5-phosphate isomerase (EC 5.3.1.6). Genes: rpiA (CGK74_10560, A0A235EYE8)
  aldehydo-D-ribose 5-phosphate = D-ribulose 5-phosphate [RHEA:14657]

Sub-pathway: D-glyceraldehyde 3-phosphate and beta-D-fructose 6-phosphate from D-ribose 5-phosphate and D-xylulose 5-phosphate (non-oxidative stage)
Step 2 of 3: transaldolase (EC 2.2.1.2). Genes: tal (CGK74_11565, A0A235EX18)
  D-sedoheptulose 7-phosphate + D-glyceraldehyde 3-phosphate = D-erythrose 4-phosphate + beta-D-fructose 6-phosphate [RHEA:17053]
